A KEGG organism pathway
Organism: Fuerstiella marisgermanici (Prokaryotes > Bacteria > Planctomycetota > Fuerstiella)
Derived from the reference map by orthology, which does not show that the pathway is active here.

Genes
rpsA_3 (Fuma_06435): 30S ribosomal protein S1 [K02945]
rpsA_2 (Fuma_02448): 30S ribosomal protein S1 [K02945]
rpsB (Fuma_03853): 30S ribosomal protein S2 [K02967]
rpsC (Fuma_05892): 30S ribosomal protein S3 [K02982]
rpsD (Fuma_06519): 30S ribosomal protein S4 [K02986]
rpsE (Fuma_05883): 30S ribosomal protein S5 [K02988]
Fuma_04062: hypothetical protein [K02990]
rpsG (Fuma_05724): 30S ribosomal protein S7 [K02992]
rpsH (Fuma_05886): 30S ribosomal protein S8 [K02994]
Fuma_04660: hypothetical protein [K02996]
rpsJ (Fuma_05899): 30S ribosomal protein S10 [K02946]
rpsK (Fuma_05879): 30S ribosomal protein S11 [K02948]
rpsL (Fuma_05725): 30S ribosomal protein S12 [K02950]
rpsM (Fuma_05880): 30S ribosomal protein S13 [K02952]
rpsO (Fuma_01694): 30S ribosomal protein S15 [K02956]
rpsP (Fuma_03623): 30S ribosomal protein S16 [K02959]
rpsQ (Fuma_05889): 30S ribosomal protein S17 [K02961]
rpsR (Fuma_00008): 30S ribosomal protein S18 [K02963]
rpsS (Fuma_05894): 30S ribosomal protein S19 [K02965]
rpsT (Fuma_03660): 30S ribosomal protein S20 [K02968]
rpsU (Fuma_06524): 30S ribosomal protein S21 [K02970]
rplA (Fuma_05730): 50S ribosomal protein L1 [K02863]
rplB (Fuma_05895): 50S ribosomal protein L2 [K02886]
rplC (Fuma_05898): 50S ribosomal protein L3 [K02906]
rplD (Fuma_05897): 50S ribosomal protein L4 [K02926]
rplE (Fuma_05887): 50S ribosomal protein L5 [K02931]
rplF (Fuma_05885): 50S ribosomal protein L6 [K02933]
rplL_2 (Fuma_05728): 50S ribosomal protein L7/L12 [K02935]
rplI (Fuma_04064): 50S ribosomal protein L9 [K02939]
rplJ (Fuma_05729): hypothetical protein [K02864]
rplK (Fuma_05731): 50S ribosomal protein L11 [K02867]
rplM (Fuma_04661): 50S ribosomal protein L13 [K02871]
rplN (Fuma_05888): Ribosomal protein L14P [K02874]
rplO (Fuma_05882): 50S ribosomal protein L15 [K02876]
rplP (Fuma_05891): 50S ribosomal protein L16 [K02878]
rplQ (Fuma_05877): 50S ribosomal protein L17 [K02879]
Fuma_05884: putative 50S ribosomal protein L18 [K02881]
rplS (Fuma_03625): 50S ribosomal protein L19 [K02884]
rplT (Fuma_06638): 50S ribosomal protein L20 [K02887]
rplU (Fuma_05398): 50S ribosomal protein L21 [K02888]
rplV (Fuma_05893): 50S ribosomal protein L22 [K02890]
rplW (Fuma_05896): 50S ribosomal protein L23 [K02892]
rplX (Fuma_04375): 50S ribosomal protein L24 [K02895]
rplY (Fuma_04060): General stress protein CTC [K02897]
rpmA (Fuma_06360): 50S ribosomal protein L27 [K02899]
rpmB (Fuma_01373): 50S ribosomal protein L28 [K02902]
rpmC (Fuma_05890): 50S ribosomal protein L29 [K02904]
rpmE (Fuma_00953): 50S ribosomal protein L31 type B [K02909]
Fuma_05172: 16S ribosomal RNA [K01977]
Fuma_03984: 5S ribosomal RNA [K01985]

The pathway described above: Ribosome - Fuerstiella marisgermanici
KEGG pathway fmr03010
Class: Genetic Information Processing > Translation
